Arginine and proline metabolism in Mycobacterium kubicae CIP 106428
Subsystem of EMBL GEMs Mycobacterium kubicae CIP 106428, a genome-scale metabolic model of Mycobacterium kubicae CIP 106428. It holds 29 reactions and 26 genes.
The model file names no subsystems; reactions are grouped by the subsystem or pathway that their identifiers have in BiGG, VMH, KEGG or MetaCyc, so a group may be only a fragment of its pathway.

reaction | equation | compartment | EC | gene rule | PMID
ACODA: Acetylornithine deacetylase | N2-Acetyl-L-ornithine + H2O → Acetate + Ornithine | cytosol | 3.5.1.16 | WP_068033341.1 | -
OCBT: Ornithine carbamoyltransferase | Carbamoyl phosphate + Ornithine ⇌ L-Citrulline + H+ + Phosphate | cytosol | 2.1.3.3 | WP_085073117.1 | -
ARGSS: Argininosuccinate synthase | L-Aspartate + ATP + L-Citrulline → AMP + N(omega)-(L-Arginino)succinate + H+ + Diphosphate | cytosol | 6.3.4.5 | WP_068026193.1 | -
ARGSL: Argininosuccinate lyase | N(omega)-(L-Arginino)succinate ⇌ L-Arginine + Fumarate | cytosol | 4.3.2.1 | WP_085073116.1 | -
ARGDC: Arginine decarboxylase | L-Arginine + H+ → Agmatine + CO2 | cytosol | 4.1.1.19 | WP_085073003.1 or WP_085073083.1 | -
AGMT: Agmatinase | Agmatine + H2O → Putrescine + Urea | cytosol | 3.5.3.11 | - | -
PTRCTA: Putrescine Transaminase | 2-Oxoglutarate + Putrescine → 4-Aminobutanal + L-Glutamate | cytosol | 2.6.1.82 | - | -
ABUTD: Aminobutyraldehyde dehydrogenase | 4-Aminobutanal + H2O + NAD+ → 4-Aminobutanoate + 2 H+ + NADH | cytosol | 1.2.1.3 | WP_085072506.1 | -
ABTA: 4-aminobutyrate transaminase | 4-Aminobutanoate + 2-Oxoglutarate → L-Glutamate + Succinic semialdehyde | cytosol | 2.6.1.19 | WP_085073300.1 | -
ACGS: N-acetylglutamate synthase | Acetyl-CoA + L-Glutamate → N-Acetyl-L-glutamate + CoA + H+ | cytosol | 2.3.1.1 | WP_068025353.1 or WP_085073119.1 | -
ACGK: Acetylglutamate kinase | N-Acetyl-L-glutamate + ATP → N-Acetyl-L-glutamyl 5-phosphate + ADP | cytosol | 2.7.2.8 | WP_068026208.1 | -
AGPR: N-acetyl-g-glutamyl-phosphate reductase | N-Acetyl-L-glutamate 5-semialdehyde + NADP+ + Phosphate ⇌ N-Acetyl-L-glutamyl 5-phosphate + H+ + NADPH | cytosol | 1.2.1.38 | WP_068026213.1 | -
ACOTA: Acetylornithine transaminase | N2-Acetyl-L-ornithine + 2-Oxoglutarate ⇌ N-Acetyl-L-glutamate 5-semialdehyde + L-Glutamate | cytosol | 2.6.1.11 | WP_085073118.1 | -
NACODA: N-acetylornithine deacetylase | N-Acetyl-L-glutamate 5-semialdehyde + H2O → Acetate + L-Glutamate 5-semialdehyde | cytosol | - | WP_068033341.1 | -
G5SADs: L-glutamate 5-semialdehyde dehydratase (spontaneous) | L-Glutamate 5-semialdehyde → 1-Pyrroline-5-carboxylate + H+ + H2O | cytosol | - | none (spontaneous) | -
P5CD: 1-pyrroline-5-carboxylate dehydrogenase | 1-Pyrroline-5-carboxylate + 2 H2O + NAD+ → L-Glutamate + H+ + NADH | cytosol | 1.5.1.12 | WP_085073578.1 | -
GLU5K: Glutamate 5-kinase | ATP + L-Glutamate → ADP + L-Glutamate 5-phosphate | cytosol | 2.7.2.11 | WP_085073378.1 | -
G5SD: Glutamate-5-semialdehyde dehydrogenase | L-Glutamate 5-phosphate + H+ + NADPH → L-Glutamate 5-semialdehyde + NADP+ + Phosphate | cytosol | 1.2.1.41 | WP_085073367.1 | -
G5SD2: Glutamate 5 semialdehyde dehydrogenase | L-Glutamate 5-phosphate + H+ + NADH → L-Glutamate 5-semialdehyde + NAD+ + Phosphate | cytosol | 1.2.1.41 | WP_085073367.1 | -
P5CR: Pyrroline-5-carboxylate reductase | 1-Pyrroline-5-carboxylate + 2 H+ + NADPH → NADP+ + L-Proline | cytosol | 1.5.1.2 | WP_085075038.1 | -
PROD2: Proline dehydrogenase | FAD + L-Proline → 1-Pyrroline-5-carboxylate + FADH2 + H+ | cytosol | 1.5.99.8 | WP_085073579.1 | -
P5CRx: Pyrroline-5-carboxylate reductase(nadh) | 1-Pyrroline-5-carboxylate + 2 H+ + NADH → NAD+ + L-Proline | cytosol | 1.5.99.8 | WP_085075038.1 | -
SSALx: Succinate-semialdehyde dehydrogenase (NAD) | H2O + NAD+ + Succinic semialdehyde → 2 H+ + NADH + Succinate | cytosol | 1.2.1.24 | WP_085074114.1 or WP_085075348.1 or (WP_085072498.1 and WP_085074200.1) | -
SSALy: Succinate-semialdehyde dehydrogenase (NADP) | H2O + NADP+ + Succinic semialdehyde → 2 H+ + NADPH + Succinate | cytosol | 1.2.1.79 | WP_085072498.1 or WP_085072506.1 or WP_085074114.1 or WP_085074200.1 or (WP_085072498.1 and WP_085074200.1) | -
SPMS: Spermidine synthase | S-Adenosylmethioninamine + Putrescine → 5-Methylthioadenosine + H+ + Spermidine | cytosol | 2.5.1.16 | WP_068034534.1 | -
MTAN: Methylthioadenosine nucleosidase | 5-Methylthioadenosine + H2O → 5-Methylthio-D-ribose + Adenine | cytosol | 3.2.2.9 | WP_085073850.1 | -
ORNDC: Ornithine Decarboxylase | H+ + Ornithine → CO2 + Putrescine | cytosol | 4.1.1.17 | WP_085073083.1 | -
ADMDC: Adenosylmethionine decarboxylase | S-Adenosyl-L-methionine + H+ → S-Adenosylmethioninamine + CO2 | cytosol | 4.1.1.50 | - | -
CBPS: Carbamoyl-phosphate synthase (glutamine-hydrolysing) | 2 ATP + L-Glutamine + H2O + Bicarbonate → 2 ADP + Carbamoyl phosphate + L-Glutamate + 2 H+ + Phosphate | cytosol | 6.3.5.5 | WP_085072992.1 or WP_085073024.1 | -

Genes: WP_085073300.1, WP_085072506.1, WP_068026208.1, WP_068025353.1, WP_085073119.1, WP_068033341.1, WP_085073118.1, WP_068026213.1, WP_085073003.1, WP_085073083.1, WP_085073116.1, WP_068026193.1, WP_085072992.1, WP_085073024.1, WP_085073367.1, WP_085073378.1, WP_085073850.1, WP_085073117.1, WP_085073578.1, WP_085075038.1, WP_085073579.1, WP_068034534.1, WP_085074114.1, WP_085075348.1, WP_085072498.1, WP_085074200.1